Glycine cleavage in Desulfuromonas soudanensis WTL

Genome GCF_001278055.1 (Thermodesulfobacteriota); 5 of 5 orthologous groups present.

- GcvP1, Glycine cleavage system protein P (pyridoxal-binding), N-terminal domain (COG0403; EC 1.4.4.2): DSOUD_RS12005 (WP_053551236.1, 449 aa)
- GcvP2, Glycine cleavage system protein P (pyridoxal-binding), C-terminal domain (COG1003; EC 1.4.4.2): DSOUD_RS12000 (WP_082351253.1, 484 aa)
- GcvT, Glycine cleavage system protein T (aminomethyltransferase) (COG0404; EC 2.1.2.10): DSOUD_RS12015 (WP_232426441.1, 363 aa)
- GcvH, Glycine cleavage system protein H (lipoate-binding) (COG0509): DSOUD_RS12010 (WP_053551237.1, 128 aa)
- Lpd, Dihydrolipoyl dehydrogenase (COG1249; EC 1.8.1.4): DSOUD_RS00965 (WP_053549238.1, 465 aa), DSOUD_RS09810 (WP_053550841.1, 667 aa), DSOUD_RS10365 (WP_053550940.1, 713 aa), DSOUD_RS13655 (WP_053551529.1, 466 aa)
